Pathway: Alanine, aspartate and glutamate metabolism - Cardiocondyla obscurior
KEGG pathway cobs00250
Organism: Cardiocondyla obscurior (Eukaryotes > Animals > Insects > Hymenoptera)
Projected from a reference pathway through KEGG orthologs, so not all of it need apply to this organism.
Only part of this genome's gene assignments is listed here.
Class: Metabolism > Amino acid metabolism

## GABA (gamma-Aminobutyrate) shunt (module M00027, complete in this genome)
1. L-Glutamate => 4-Aminobutanoate. L-Glutamate <=> 4-Aminobutanoate + CO2 (R00261, EC 4.1.1.15). Catalysed by glutamate decarboxylase: Gad1 (139105195).
2. 4-Aminobutanoate <=> Succinate semialdehyde. 4-Aminobutanoate + 2-Oxoglutarate <=> Succinate semialdehyde + L-Glutamate (R01648, EC 2.6.1.19). Catalysed by 4-aminobutyrate aminotransferase / (S)-3-amino-2-methylpropionate transaminase: Gabat (139107566).
3. Succinate semialdehyde => Succinate. Succinate semialdehyde + NAD+ + H2O <=> Succinate + NADH + H+ (R00713, EC 1.2.1.24). Catalysed by succinate-semialdehyde dehydrogenase: Ssadh (139110353).

## Further reactions
L-Glutamate <=> Ammonia + 2-Oxoglutarate. L-Glutamate + NAD+ + H2O <=> 2-Oxoglutarate + Ammonia + NADH + H+ (R00243, EC 1.4.1.3). Catalysed by glutamate dehydrogenase (NAD(P)+): Gdh (139110770).
L-Glutamine + 2-Oxoglutarate => L-Glutamate. 2 L-Glutamate + NAD+ <=> L-Glutamine + 2-Oxoglutarate + NADH + H+ (R00093, EC 1.4.1.14). Catalysed by glutamate synthase (NADH): 139113719.
L-Glutamate <=> Ammonia + 2-Oxoglutarate. L-Glutamate + NADP+ + H2O <=> 2-Oxoglutarate + Ammonia + NADPH + H+ (R00248, EC 1.4.1.3). Catalysed by glutamate dehydrogenase (NAD(P)+): Gdh.
L-Glutamate => L-Glutamine. ATP + L-Glutamate + Ammonia <=> ADP + Orthophosphate + L-Glutamine (R00253, EC 6.3.1.2). Catalysed by glutamine synthetase: Gs2 (139112311).
L-Glutamine => Ammonia + L-Glutamate. L-Glutamine + H2O <=> L-Glutamate + Ammonia (R00256, EC 3.5.1.2, 6.3.5.5). Catalysed by glutaminase: Gls (139102582); carbamoyl-phosphate synthase / aspartate carbamoyltransferase / dihydroorotase: Rudimentary (139108900).
L-Glutamine => Carbamoyl phosphate. 2 ATP + L-Glutamine + HCO3- + H2O <=> 2 ADP + Orthophosphate + L-Glutamate + Carbamoyl phosphate (R00575, EC 6.3.5.5). Catalysed by carbamoyl-phosphate synthase / aspartate carbamoyltransferase / dihydroorotase: Rudimentary.
2-Oxoglutaramate => 2-Oxoglutarate. 2-Oxoglutaramate + H2O <=> 2-Oxoglutarate + Ammonia (R00269, EC 3.5.1.3). Catalysed by omega-amidase: 139113693, 139113703.
L-Glutamine => D-Glucosamine 6-phosphate. L-Glutamine + D-Fructose 6-phosphate <=> L-Glutamate + D-Glucosamine 6-phosphate (R00768, EC 2.6.1.16). Catalysed by glutamine---fructose-6-phosphate transaminase (isomerizing): 139108781.
L-Glutamine => 5-Phosphoribosylamine. 5-Phosphoribosylamine + Diphosphate + L-Glutamate <=> L-Glutamine + 5-Phospho-alpha-D-ribose 1-diphosphate + H2O (R01072, EC 2.4.2.14). Catalysed by amidophosphoribosyltransferase: 139103521.
(S)-1-Pyrroline-5-carboxylate <=> L-Glutamate. (S)-1-Pyrroline-5-carboxylate + NAD+ + 2 H2O <=> L-Glutamate + NADH + H+ (R00707, EC 1.2.1.88). Catalysed by 1-pyrroline-5-carboxylate dehydrogenase: P5cdh1 (139109634).
(S)-1-Pyrroline-5-carboxylate <=> L-Glutamate. (S)-1-Pyrroline-5-carboxylate + NADP+ + 2 H2O <=> L-Glutamate + NADPH + H+ (R00708, EC 1.2.1.88). Catalysed by 1-pyrroline-5-carboxylate dehydrogenase: P5cdh1.
L-Alanine <=> Pyruvate. L-Alanine + 2-Oxoglutarate <=> Pyruvate + L-Glutamate (R00258, EC 2.6.1.2). Catalysed by alanine transaminase: 139101412.
L-Alanine => Pyruvate. L-Alanine + Glyoxylate <=> Pyruvate + Glycine (R00369, EC 2.6.1.44). Catalysed by alanine-glyoxylate transaminase / serine-glyoxylate transaminase / serine-pyruvate transaminase: Agxt (139102070).
2-Oxosuccinamate => Oxaloacetate. 2-Oxosuccinamate + H2O <=> Oxaloacetate + Ammonia (R00348, EC 3.5.1.3). Catalysed by omega-amidase: 139113693, 139113703.
L-Aspartate <=> Oxaloacetate. L-Aspartate + 2-Oxoglutarate <=> Oxaloacetate + L-Glutamate (R00355, EC 2.6.1.1). Catalysed by aspartate aminotransferase, cytoplasmic: Got1 (139109678); aspartate aminotransferase, mitochondrial: Got2 (139113164).
D-Aspartate => Oxaloacetate. D-Aspartate + H2O + Oxygen <=> Oxaloacetate + Ammonia + Hydrogen peroxide (R00359, EC 1.4.3.1). Catalysed by D-aspartate oxidase: Daao1 (139109680).
L-Aspartate <=> L-Asparagine. ATP + L-Aspartate + L-Glutamine + H2O <=> AMP + Diphosphate + L-Asparagine + L-Glutamate (R00578, EC 6.3.5.4). Catalysed by asparagine synthase (glutamine-hydrolysing): Asns (139109743).
L-Aspartate => N6-(1,2-Dicarboxyethyl)-AMP. GTP + IMP + L-Aspartate <=> GDP + Orthophosphate + N6-(1,2-Dicarboxyethyl)-AMP (R01135, EC 6.3.4.4). Catalysed by adenylosuccinate synthase: Adss (139102090).
N6-(1,2-Dicarboxyethyl)-AMP => Fumarate. N6-(1,2-Dicarboxyethyl)-AMP <=> Fumarate + AMP (R01083, EC 4.3.2.2). Catalysed by adenylosuccinate lyase: Adsl (139111529).
L-Aspartate => N-Carbamoyl-L-aspartate. Carbamoyl phosphate + L-Aspartate <=> Orthophosphate + N-Carbamoyl-L-aspartate (R01397, EC 2.1.3.2). Catalysed by carbamoyl-phosphate synthase / aspartate carbamoyltransferase / dihydroorotase: Rudimentary.
L-Aspartate => N-(L-Arginino)succinate. ATP + L-Citrulline + L-Aspartate <=> AMP + Diphosphate + N-(L-Arginino)succinate (R01954, EC 6.3.4.5). Catalysed by argininosuccinate synthase: Ass (139107313).
N-(L-Arginino)succinate => Fumarate. N-(L-Arginino)succinate <=> Fumarate + L-Arginine (R01086, EC 4.3.2.1). Catalysed by argininosuccinate lyase: Argl (139107291).

## Modules complete in this genome
GABA (gamma-Aminobutyrate) shunt (M00027)
